Pathway: Xylene degradation - Halioglobus japonicus
KEGG pathway hja00622
Organism: Halioglobus japonicus (Prokaryotes > Bacteria > other Gammaproteobacteria > Halioglobus)
Projected from a reference pathway through KEGG orthologs, so not all of it need apply to this organism.
Class: Metabolism > Xenobiotics biodegradation and metabolism

Reactions
  2-Hydroxy-2,4-pentadienoate => 4-Hydroxy-2-oxopentanoate. 2-Hydroxy-2,4-pentadienoate + H2O <=> 4-Hydroxy-2-oxopentanoate (R02601, EC 4.2.1.80). Catalysed by 2-keto-4-pentenoate hydratase: BST95_10565; 2-oxopent-4-enoate/cis-2-oxohex-4-enoate hydratase: BST95_09505.
  4-Hydroxy-2-oxopentanoate => Pyruvate + Acetaldehyde. Acetaldehyde + Pyruvate <=> 4-Hydroxy-2-oxopentanoate (R00750, EC 4.1.3.39). Catalysed by 4-hydroxy-2-oxovalerate/4-hydroxy-2-oxohexanoate aldolase: BST95_09515.
  Acetaldehyde <=> Acetyl-CoA. Acetaldehyde + CoA + NAD+ <=> Acetyl-CoA + NADH + H+ (R00228, EC 1.2.1.10). Catalysed by acetaldehyde/propanal dehydrogenase: BST95_09510.
  2-Hydroxy-cis-hex-2,4-dienoate => 4-Hydroxy-2-oxohexanoic acid. 2-Hydroxy-cis-hex-2,4-dienoate + H2O <=> 4-Hydroxy-2-oxohexanoic acid (R05864, EC 4.2.1.132). Catalysed by 2-oxopent-4-enoate/cis-2-oxohex-4-enoate hydratase: BST95_09505.
  4-Hydroxy-2-oxohexanoic acid => Pyruvate + Propanal. Propanal + Pyruvate <=> 4-Hydroxy-2-oxohexanoic acid (R05298, EC 4.1.3.43). Catalysed by 4-hydroxy-2-oxovalerate/4-hydroxy-2-oxohexanoate aldolase: BST95_09515.
  Propanal <=> Propanoyl-CoA. Propanal + NAD+ + CoA <=> Propanoyl-CoA + NADH + H+ (R09097, EC 1.2.1.87). Catalysed by acetaldehyde/propanal dehydrogenase: BST95_09510.
